Myo-inositol degradation into D-glucuronate in Equus asinus

Class: Polyol metabolism. Proteins placed by automatic annotation (unreviewed entries).

Sub-pathway: D-glucuronate from myo-inositol
Step 1 of 1: inositol oxygenase (EC 1.13.99.1). Genes: MIOX (A0A8C4MQ66)
  myo-inositol + O2 = D-glucuronate + H2O + H(+) [RHEA:23696]
